Organism: Moritella viscosa, genome GCA_000953735.1 (Gammaproteobacteria); 8 of 8 orthologous groups of one pathway present.

- PlsB, Glycerol-3-phosphate O-acyltransferase (COG2937; EC 2.3.1.15): MVIS_0158 (CED58196.1, 815 aa)
  sn-glycerol 3-phosphate + an acyl-CoA = a 1-acyl-sn-glycero-3-phosphate + CoA
- PlsC, 1-acyl-sn-glycerol-3-phosphate acyltransferase (COG0204; EC 2.3.1.51): MVIS_0082 (CED58120.1, 382 aa), MVIS_1487 (CED59472.1, 257 aa), MVIS_2303 (CED60251.1, 212 aa), MVIS_2880 (CED60802.1, 308 aa), MVIS_4145 (CED62023.1, 239 aa), MVIS_4386 (CED62263.1, 300 aa), MVIS_4387 (CED62264.1, 298 aa)
  a 1-acyl-sn-glycero-3-phosphate + an acyl-CoA = a 1,2-diacyl-sn-glycero-3-phosphate + CoA
- CdsA, CDP-diglyceride synthetase (COG0575; EC 2.7.7.41): MVIS_3846 (CED61739.1, 298 aa)
  a 1,2-diacyl-sn-glycero-3-phosphate + CTP + H(+) = a CDP-1,2-diacyl-sn-glycerol + diphosphate
- Cls, Phosphatidylserine/phosphatidylglycerophosphate/cardiolipin synthase (COG1502; EC 2.7.8.8): MVIS_0547 (CED58577.1, 617 aa), MVIS_3409 (CED61315.1, 449 aa), MVIS_3504 (CED61410.1, 490 aa)
  a CDP-1,2-diacyl-sn-glycerol + L-serine = a 1,2-diacyl-sn-glycero-3-phospho-L-serine + CMP + H(+)
- Psd, Phosphatidylserine decarboxylase (COG0688; EC 4.1.1.65): MVIS_0390 (CED58421.1, 286 aa)
  a 1,2-diacyl-sn-glycero-3-phospho-L-serine + H(+) = a 1,2-diacyl-sn-glycero-3-phosphoethanolamine + CO2
- PgsA, Phosphatidylglycerophosphate synthase (COG0558; EC 2.7.8.5): MVIS_2911 (CED60831.1, 201 aa), MVIS_3362 (CED61269.1, 195 aa)
  a CDP-1,2-diacyl-sn-glycerol + sn-glycerol 3-phosphate = a 1,2-diacyl-sn-glycero-3-phospho-(1'-sn-glycero-3'-phosphate) + CMP + H(+)
- PgpA, Phosphatidylglycerophosphatase A (COG1267; EC 3.1.3.27): MVIS_3734 (CED61633.1, 167 aa)
  a 1,2-diacyl-sn-glycero-3-phospho-(1'-sn-glycero-3'-phosphate) + H2O = a 1,2-diacyl-sn-glycero-3-phospho-(1'-sn-glycerol) + phosphate
- PgpB, Membrane-associated phospholipid phosphatase (COG0671; EC 3.1.3.27): MVIS_1319 (CED59312.1, 190 aa)
  a 1,2-diacyl-sn-glycero-3-phospho-(1'-sn-glycero-3'-phosphate) + H2O = a 1,2-diacyl-sn-glycero-3-phospho-(1'-sn-glycerol) + phosphate

Pathway or system: Phospholipid biosynthesis.
